Organism: Candidatus Cloacimonas acidaminovorans Evry, genome GCF_000146065.2 (Other_Bacteria); 4 of 16 orthologous groups of one pathway present.

- SucD, Succinyl-CoA synthetase, alpha subunit (COG0074; EC 6.2.1.5): CLOAM_RS07510 (WP_015425296.1, 505 aa)
- TtdA, Fumarate hydratase class I, N-terminal domain (COG1951; EC 4.2.1.2): CLOAM_RS00115 (WP_015423801.1, 283 aa)
- FumA, Fumarate hydratase class I, C-terminal domain (COG1838; EC 4.2.1.2): CLOAM_RS00120 (WP_015423802.1, 167 aa)
- AllD, Malate dehydrogenase (COG2055; EC 1.1.1.37): CLOAM_RS05480 (WP_044278981.1, 363 aa)
Not found in this genome: GltA (COG0372), AcnA (COG1048), AcnB (COG1049), Icd (COG0538), IcdM (COG2838), LeuB (COG0473), SucA (COG0567), SucC (COG0045), SdhA (COG1053), SdhB/FrdB (COG0479), FumC (COG0114), Mdh (COG0039)

Pathway or system: TCA cycle.
